Target: ZMYM4
Organism: Homo sapiens
Evidence: text mining, prediction, high-throughput screens or automatic expansion of pathway diagrams; not curated as such by hand
Identifier: Q5VZL5
Protein name: Zinc finger MYM-type protein 4

Text-mined or predicted regulation:
- E2F4 (Transcription factor E2F4) regulates transcription of ZMYM4 [HTRIdb, PAZAR, DoRothEA confidence D; PMID 17531812, 21247883]
- TAL1 (T-cell acute lymphocytic leukemia protein 1) regulates transcription of ZMYM4 [PAZAR, DoRothEA confidence D; PMID 21795385]
- Transcription factors without a cited paper, each regulates transcription of ZMYM4: ADNP [ARACNe-GTEx, ReMap, DoRothEA confidence C]; CEBPA, E2F1, ETS1, FOS, FOXA1, GATA3, HNF4A, STAT1 [PAZAR, DoRothEA confidence D]; CTCF [ARACNe-GTEx, PAZAR, DoRothEA confidence D]; EGR1 [JASPAR, PAZAR, DoRothEA confidence C]; NRF1 [ENCODE-proximal]